UDP-α-D-glucuronate biosynthesis (from UDP-glucose)

Organism: Quercus lobata
Source: ValleyoakCyc enzyme list, placed on PMN pathways by enzyme name (computationally predicted pathway/genome database)

Reaction steps:
1. UDP-α-D-glucose + H2O + 2 NAD+ => UDP-α-D-glucuronate + 2 NADH + 3 H+ (EC 1.1.1.22; UGD-RXN)
   enzyme: UDP-glucose 6-dehydrogenase, encoded by QL03P071239, QL10P018853, QL02P039205

Genes (3): QL03P071239, QL10P018853, QL02P039205

Identifier: PWY-7346
Synonyms: UDP-α-D-glucuronate biosynthesis; UDP-glucuronic acid biosynthesis (from UDP-glucose); UDP-GlcA biosynthesis
Pathway class: UDP-sugar Biosynthesis
Part of: UDP-α-D-xylose biosynthesis
Linked pathways: UDP-α-D-glucose -> UDP-α-D-glucose biosynthesis I
Evidence in the reference record: experimental

Summary (from the reference record of this pathway):
General Background UDP-α-D-glucuronate is a common compound found in all kingdoms of life. In some Gram-negative bacteria it is a precursor for synthesis of the O-antigen, a component of the outer membrane lipopolysaccharides (see superpathway of UDP-glucose-derived O-antigen building blocks biosynthesis), or of cell wall components such as colanic acid (see colanic acid building blocks biosynthesis). In some Gram-positive bacteria it is involved in the synthesis of the capsular polysaccharide [PMID 7929009]. In plants a large amount of the cell-wall biomass is derived from UDP-α-D-glucuronate through the complex interconversion of nucleotide sugars (for review see [PMID 15134748]). UDP-α-D-glucuronate is converted to a number of other sugars including UDP-α-D-galacturonate, UDP-α-D-xylose and UDP-β-L-arabinopyranose (see UDP-sugars interconversion), which form diverse plant cell wall hemicellulose polymers. In animals UDP-α-D-glucuronate is an intermediate in the synthesis of L-ascorbate by certain organsisms (see L-ascorbate biosynthesis IV and L-ascorbate biosynthesis V). The other anomeric form, β-D-glucuronate, is found in glycosaminoglycan side chains of proteoglycan core proteins and polymers, such as hyaluronan and chondroitin sulfate. It is also the substrate for liver glucuronosyltransferases that glucuronidate xenobiotics and some endogenous compounds in an important pathway for the metabolism of toxins and drugs. The resulting glucuronides are rapidly excreted through the biliary tract or kidneys (in [PMID 9737970]). About This Pathway The most common route for formation of UDP-α-D-glucuronate is by the hydroxylation of UDP-α-D-glucose, catalyzed by EC 1.1.1.22, UDP-glucose 6-dehydrogenase. A second route has been observed in plants, starting with the polyol myo-inositol (see UDP-α-D-glucuronate biosynthesis (from myo-inositol)).
